# alpha-Linolenic acid metabolism - Leishmania sp. Namibia
KEGG pathway lein00592
Organism: Leishmania sp. Namibia (Eukaryotes > Protists > Euglenozoa > Kinetoplasts)
The steps and any description are KEGG's general ones. This genome's genes are matched to them by orthology.
Class: Metabolism > Lipid metabolism

Reactions
* 3-Oxo-OPC8-CoA => OPC6-CoA. OPC6-CoA + Acetyl-CoA <=> CoA + 3-Oxo-OPC8-CoA (R07891, EC 2.3.1.16). Catalysed by acetyl-CoA acyltransferase: JIQ42_02768 (94186470), JIQ42_02769 (94186471), JIQ42_02770 (94186472), JIQ42_02771 (94186473), JIQ42_02772 (94186474), JIQ42_02773 (94186475), JIQ42_02774 (94186476), JIQ42_06239 (94189856).
* 3-Oxo-OPC6-CoA => OPC4-CoA. OPC4-CoA + Acetyl-CoA <=> CoA + 3-Oxo-OPC6-CoA (R07895, EC 2.3.1.16). Catalysed by acetyl-CoA acyltransferase: JIQ42_02768, JIQ42_02769, JIQ42_02770, JIQ42_02771, JIQ42_02772, JIQ42_02773, JIQ42_02774, JIQ42_06239.
* 3-Oxo-OPC4-CoA => (+)-7-Isojasmonic acid CoA. (+)-7-Isojasmonic acid CoA + Acetyl-CoA <=> CoA + 3-Oxo-OPC4-CoA (R07899, EC 2.3.1.16). Catalysed by acetyl-CoA acyltransferase: JIQ42_02768, JIQ42_02769, JIQ42_02770, JIQ42_02771, JIQ42_02772, JIQ42_02773, JIQ42_02774, JIQ42_06239.
